Folate biosynthesis - Corynebacterium variabile
KEGG pathway cva00790
Organism: Corynebacterium variabile (Prokaryotes > Bacteria > Actinomycetota > Corynebacterium)
Projected from a reference pathway through KEGG orthologs, so not all of it need apply to this organism.
Class: Metabolism > Metabolism of cofactors and vitamins

Tetrahydrofolate biosynthesis, GTP => THF (module M00126, complete in this genome)
(1) GTP => Formamidopyrimidine nucleoside triphosphate. GTP + H2O <=> Formamidopyrimidine nucleoside triphosphate (R00428, EC 3.5.4.16). Catalysed by GTP cyclohydrolase IA: folE (CVAR_0485).
(2) Formamidopyrimidine nucleoside triphosphate => 2,5-Diaminopyrimidine nucleoside triphosphate. Formamidopyrimidine nucleoside triphosphate + H2O <=> 2,5-Diaminopyrimidine nucleoside triphosphate + Formate (R05046, EC 3.5.4.16). Catalysed by GTP cyclohydrolase IA: folE.
(3) 2,5-Diaminopyrimidine nucleoside triphosphate <=> 2,5-Diamino-6-(5'-triphosphoryl-3',4'-trihydroxy-2'-oxopentyl)-amino-4-oxopyrimidine (R05048, EC 3.5.4.16). Catalysed by GTP cyclohydrolase IA: folE.
(4) 2,5-Diamino-6-(5'-triphosphoryl-3',4'-trihydroxy-2'-oxopentyl)-amino-4-oxopyrimidine => 7,8-Dihydroneopterin 3'-triphosphate. 7,8-Dihydroneopterin 3'-triphosphate + H2O <=> 2,5-Diamino-6-(5'-triphosphoryl-3',4'-trihydroxy-2'-oxopentyl)-amino-4-oxopyrimidine (R04639, EC 3.5.4.16). Catalysed by GTP cyclohydrolase IA: folE.
(5) 7,8-Dihydroneopterin 3'-triphosphate => Dihydroneopterin phosphate. Reaction R04638. No gene is listed for this step.
(6) Dihydroneopterin phosphate => 7,8-Dihydroneopterin. Reaction R04621. No gene is listed for this step.
Alternative to steps 5-6: 7,8-Dihydroneopterin 3'-triphosphate => 7,8-Dihydroneopterin. 7,8-Dihydroneopterin 3'-triphosphate + 3 H2O <=> 7,8-Dihydroneopterin + 3 Orthophosphate (R04620, EC 3.1.3.1). Catalysed by alkaline phosphatase: phoA (CVAR_0147); alkaline phosphatase D: CVAR_2451.
(7) 7,8-Dihydroneopterin => 6-(Hydroxymethyl)-7,8-dihydropterin. 7,8-Dihydroneopterin <=> Glycolaldehyde + 6-(Hydroxymethyl)-7,8-dihydropterin (R03504, EC 4.1.2.25). Catalysed by 7,8-dihydroneopterin aldolase/epimerase/oxygenase: CVAR_0487.
(8) 6-(Hydroxymethyl)-7,8-dihydropterin => 6-Hydroxymethyl-7,8-dihydropterin diphosphate. ATP + 6-(Hydroxymethyl)-7,8-dihydropterin <=> AMP + 6-Hydroxymethyl-7,8-dihydropterin diphosphate (R03503, EC 2.7.6.3). Catalysed by 2-amino-4-hydroxy-6-hydroxymethyldihydropteridine diphosphokinase: folK (CVAR_0488).
(9) From the product of step 7: 6-(Hydroxymethyl)-7,8-dihydropterin => Dihydropteroate. 6-(Hydroxymethyl)-7,8-dihydropterin + 4-Aminobenzoate <=> Dihydropteroate + H2O (R03066, EC 2.5.1.15). Catalysed by dihydropteroate synthase: folP (CVAR_0486).
(10) From the product of step 8: 6-Hydroxymethyl-7,8-dihydropterin diphosphate => Dihydropteroate. 6-Hydroxymethyl-7,8-dihydropterin diphosphate + 4-Aminobenzoate <=> Diphosphate + Dihydropteroate (R03067, EC 2.5.1.15). Catalysed by dihydropteroate synthase: folP.
(11) Dihydropteroate => Dihydrofolate. ATP + Dihydropteroate + L-Glutamate <=> ADP + Orthophosphate + Dihydrofolate (R02237, EC 6.3.2.12, 6.3.2.17). Catalysed by dihydrofolate synthase / folylpolyglutamate synthase: CVAR_0913.
(12) Dihydrofolate <=> Tetrahydrofolate. Tetrahydrofolate + NAD+ <=> Dihydrofolate + NADH + H+ (R00936, EC 1.5.1.3). Catalysed by dihydrofolate reductase: folA (CVAR_3047). Alternatively: Tetrahydrofolate + NADP+ <=> Dihydrofolate + NADPH + H+ (R00939, EC 1.5.1.3). Catalysed by dihydrofolate reductase: folA.

Molybdenum cofactor biosynthesis, GTP => molybdenum cofactor (module M00880, partly present)
(1) GTP => (8S)-3',8-Cyclo-7,8-dihydroguanosine 5'-triphosphate. GTP + S-Adenosyl-L-methionine + Reduced acceptor <=> (8S)-3',8-Cyclo-7,8-dihydroguanosine 5'-triphosphate + 5'-Deoxyadenosine + L-Methionine + Acceptor (R09394, EC 4.1.99.22). Catalysed by GTP 3',8-cyclase: moaA (CVAR_2358).
(2) (8S)-3',8-Cyclo-7,8-dihydroguanosine 5'-triphosphate => Precursor Z. (8S)-3',8-Cyclo-7,8-dihydroguanosine 5'-triphosphate + H2O <=> Precursor Z + Diphosphate (R11372, EC 4.6.1.17). Catalysed by cyclic pyranopterin monophosphate synthase: moaC (CVAR_2350).
(3) Precursor Z => Molybdopterin. Precursor Z + 2 Thiocarboxy-[sulfur-carrier protein] <=> Molybdopterin + 2 Sulfur-carrier protein (R09395, EC 2.8.1.12). Catalysed by molybdopterin synthase catalytic subunit: moaE (CVAR_2348).
(4) Molybdopterin => Adenylated molybdopterin. Reaction R09726. No gene is listed for this step.
(5) Adenylated molybdopterin => Molybdoenzyme molybdenum cofactor. Adenylated molybdopterin + Molybdate <=> Molybdoenzyme molybdenum cofactor + AMP + H2O (R09735, EC 2.10.1.1). Catalysed by molybdopterin molybdotransferase: moeA2 (CVAR_2352), moeA3 (CVAR_2355), moeA1 (CVAR_2067).

Further reactions
GTP => 2,5-Diamino-6-(5-phospho-D-ribosylamino)pyrimidin-4(3H)-one. GTP + 4 H2O <=> Formate + 2,5-Diamino-6-(5-phospho-D-ribosylamino)pyrimidin-4(3H)-one + 2 Orthophosphate (R00425, EC 3.5.4.25). Catalysed by 3,4-dihydroxy 2-butanone 4-phosphate synthase / GTP cyclohydrolase II: ribAB (CVAR_1490).
7,8-Dihydroneopterin => 7,8-Dihydroxanthopterin. 7,8-Dihydroneopterin + Oxygen <=> 7,8-Dihydroxanthopterin + Formate + Glycolaldehyde (R11037, EC 1.13.11.81). Catalysed by 7,8-dihydroneopterin aldolase/epimerase/oxygenase: CVAR_0487.
7,8-Dihydroneopterin <=> 7,8-Dihydromonapterin (R11073, EC 5.1.99.8). Catalysed by 7,8-dihydroneopterin aldolase/epimerase/oxygenase: CVAR_0487.
Dihydrofolate <=> Folate. Dihydrofolate + NAD+ <=> Folate + NADH + H+ (R02235, EC 1.5.1.3). Catalysed by dihydrofolate reductase: folA.
Folate => Tetrahydrofolate. Tetrahydrofolate + 2 NAD+ <=> Folate + 2 NADH + 2 H+ (R00937, EC 1.5.1.3). Catalysed by dihydrofolate reductase: folA.
Tetrahydrofolate <=> THF-L-glutamate. ATP + Tetrahydrofolate + L-Glutamate <=> ADP + Orthophosphate + THF-L-glutamate (R00942, EC 6.3.2.17). Catalysed by dihydrofolate synthase / folylpolyglutamate synthase: CVAR_0913.
Folate => Tetrahydrofolate. Tetrahydrofolate + 2 NADP+ <=> Folate + 2 NADPH + 2 H+ (R00940, EC 1.5.1.3). Catalysed by dihydrofolate reductase: folA.
Dihydrofolate <=> Folate. Dihydrofolate + NADP+ <=> Folate + NADPH + H+ (R02236, EC 1.5.1.3). Catalysed by dihydrofolate reductase: folA.
7,8-Dihydrobiopterin => Tetrahydrobiopterin. Tetrahydrobiopterin + NADP+ <=> 7,8-Dihydrobiopterin + NADPH + H+ (R11765, EC 1.5.1.3). Catalysed by dihydrofolate reductase: folA.
Chorismate => 4-Amino-4-deoxychorismate. Chorismate + L-Glutamine <=> 4-Amino-4-deoxychorismate + L-Glutamate (R01716, EC 2.6.1.85). Catalysed by para-aminobenzoate synthetase component II: pabA (CVAR_0059); para-aminobenzoate synthetase: pabAB (CVAR_0590).
4-Amino-4-deoxychorismate => 4-Aminobenzoate. 4-Amino-4-deoxychorismate <=> 4-Aminobenzoate + Pyruvate (R05553, EC 4.1.3.38). Catalysed by 4-amino-4-deoxychorismate lyase: pabC (CVAR_0574).
THF-polyglutamate <=> THF-polyglutamate. ATP + THF-polyglutamate(n) + L-Glutamate <=> ADP + Orthophosphate + THF-polyglutamate(n+1) (R04241, EC 6.3.2.17). Catalysed by dihydrofolate synthase / folylpolyglutamate synthase: CVAR_0913.

Modules complete in this genome
Tetrahydrofolate biosynthesis, GTP => THF (M00126)
